A6HUC5
Organism: Rattus norvegicus (translated from human by orthology)
Identifier: A6HUC5

Regulation collected from pathway and interaction resources:
- A0A0G2JSI8 regulates transcription of A6HUC5 [HTRIdb; PMID 20610535]